Organism: Rattus norvegicus (translated from human by orthology)

Regulation collected from pathway and interaction resources:
Pawr inhibits [this gene product] [HPRD, Wang; PMID 15090548]

Target: A6KQA3
Identifier: A6KQA3